Fructose and mannose metabolism in Aeropyrum pernix (strain ATCC 700893 / DSM 11879 / JCM 9820 / NBRC 100138 / K1)
Subsystem of Path2Models BMID000000142009, a genome-scale metabolic model of Aeropyrum pernix (strain ATCC 700893 / DSM 11879 / JCM 9820 / NBRC 100138 / K1). It holds 13 reactions and 18 genes.
The model assigns no subsystems; reactions are grouped by the KEGG pathway of their KEGG reaction, so a group may be only a fragment of its pathway. Arrows are two-way because the pipeline did not curate directions.

- D-fructofuranose 1,6-bisphosphate(4-) ⇌ D-glyceraldehyde 3-phosphate + glycerone phosphate in the intracellular. D-fructose-1,6-bisphosphate D-glyceraldehyde-3-phosphate-lyase (glycerone-phosphate-forming) (EC 4.1.2.13), encoded by APE_0011_1 or APE_1109_1 or MetaCyc_GJD6_8_MONOMER.
- glycerone phosphate ⇌ D-glyceraldehyde 3-phosphate in the intracellular. D-glyceraldehyde-3-phosphate aldose-ketose-isomerase (EC 5.3.1.1), encoded by APE_1538_1 or MetaCyc_GJD6_1041_MONOMER.
- D-glyceraldehyde + glycerone phosphate ⇌ D-fructofuranose 1-phosphate(2-) in the intracellular. D-Fructose 1-phosphate D-glyceraldehyde-3-phosphate-lyase (EC 4.1.2.13), encoded by APE_0011_1 or APE_1109_1 or MetaCyc_GJD6_8_MONOMER.
- (S)-lactaldehyde + glycerone phosphate ⇌ L-fuculose 1-phosphate(2-) in the intracellular. L-Fuculose-1-phosphate lactaldehyde-lyase (EC 4.1.2.17), encoded by APE_1657_1.
- H2O + D-fructofuranose 1,6-bisphosphate(4-) ⇌ beta-D-fructofuranose 6-phosphate(2-) + phosphate in the intracellular. D-Fructose-1,6-bisphosphate 1-phosphohydrolase (EC 3.1.3.11), encoded by APE_1109_1 or MetaCyc_GJD6_779_MONOMER or MetaCyc_GJD6_1212_MONOMER.
- beta-D-fructofuranose 6-phosphate(2-) ⇌ D-mannopyranose 6-phosphate(2-) in the intracellular. D-mannose-6-phosphate aldose-ketose-isomerase (EC 5.3.1.8), encoded by APE_0768_1.
- alpha-D-mannose 1-phosphate(2-) ⇌ D-mannopyranose 6-phosphate(2-) in the intracellular. D-mannose 6-phosphate 1,6-phosphomutase (EC 5.4.2.8), encoded by APE_0317_1 or APE_2433_1.
- H(+) + D-fructofuranose 1,6-bisphosphate(4-) + ADP ⇌ ATP + beta-D-fructofuranose 6-phosphate(2-) in the intracellular. ATP:D-fructose-6-phosphate 1-phosphotransferase (EC 2.7.1.11), encoded by APE_1109_1 or MetaCyc_GJD6_9_MONOMER or MetaCyc_GJD6_1421_MONOMER.
- H(+) + D-fructofuranose 1,6-bisphosphate(4-) + phosphate ⇌ diphosphate(3-) + beta-D-fructofuranose 6-phosphate(2-) in the intracellular. diphosphate:D-fructose-6-phosphate 1-phosphotransferase (EC 2.7.1.90), encoded by APE_1109_1.
- H(+) + GTP + alpha-D-mannose 1-phosphate(2-) ⇌ diphosphate(3-) + GDP-alpha-D-mannose in the intracellular. GTP:alpha-D-mannose-1-phosphate guanylyltransferase (EC 2.7.7.13), encoded by APE_0255_1.
- H(+) + 2-(alpha-D-mannosyl)-3-phosphonatoglycerate(3-) + GDP(2-) ⇌ H(+) + 3-phospho-D-glycerate + GDP-alpha-D-mannose in the intracellular. GDP-mannose:3-phosphoglycerate 3-a-D-mannosyltransferase (EC 2.4.1.217), encoded by APE_0889_1 or MetaCyc_GJD6_649_MONOMER.
- H(+) + GDP-alpha-D-mannose + phosphate ⇌ H(+) + GDP(2-) + alpha-D-mannose 1-phosphate(2-) in the intracellular. GDP:D-mannose-1-phosphate guanylyltransferase (EC 2.7.7.22), encoded by APE_0255_1.
- 2-(alpha-D-mannosyl)-D-glycerate + phosphate ⇌ 2-(alpha-D-mannosyl)-3-phosphonatoglycerate(3-) + H2O in the intracellular. alpha-D-mannosyl-3-phosphoglycerate phosphohydrolase (EC 3.1.3.70), encoded by APE_0887_1 or MetaCyc_GJD6_648_MONOMER.

Genes: APE_0011_1, APE_1109_1, MetaCyc_GJD6_8_MONOMER, APE_1538_1, MetaCyc_GJD6_1041_MONOMER, MetaCyc_GJD6_779_MONOMER, MetaCyc_GJD6_1212_MONOMER, APE_0768_1, APE_0317_1, APE_2433_1, APE_0255_1, APE_1657_1, APE_0889_1, MetaCyc_GJD6_649_MONOMER, APE_0887_1, MetaCyc_GJD6_648_MONOMER, MetaCyc_GJD6_9_MONOMER, MetaCyc_GJD6_1421_MONOMER